Isopentenyl diphosphate biosynthesis via DXP pathway in Marinilabilia rubra

Class: Isoprenoid biosynthesis. Proteins placed by automatic annotation (unreviewed entries).

Sub-pathway: isopentenyl diphosphate from 1-deoxy-D-xylulose 5-phosphate
Step 1 of 6: 1-deoxy-D-xylulose-5-phosphate reductoisomerase (EC 1.1.1.267). Genes: dxr (DDZ16_11345, A0A2U2B7Z8)
  2-C-methyl-D-erythritol 4-phosphate + NADP(+) = 1-deoxy-D-xylulose 5-phosphate + NADPH + H(+) [RHEA:13717]
Step 2 of 6: 2-C-methyl-D-erythritol 4-phosphate cytidylyltransferase (EC 2.7.7.60). Genes: ispD (DDZ16_00620, A0A2U2BD75)
  2-C-methyl-D-erythritol 4-phosphate + CTP + H(+) = 4-CDP-2-C-methyl-D-erythritol + diphosphate [RHEA:13429]
Step 4 of 6: 2-C-methyl-D-erythritol 2,4-cyclodiphosphate synthase (EC 4.6.1.12). Genes: ispF (DDZ16_08440, A0A2U2BA14)
  4-CDP-2-C-methyl-D-erythritol 2-phosphate = 2-C-methyl-D-erythritol 2,4-cyclic diphosphate + CMP [RHEA:23864]
Step 5 of 6: (E)-4-hydroxy-3-methylbut-2-enyl-diphosphate synthase (flavodoxin) (EC 1.17.7.3); (E)-4-hydroxy-3-methylbut-2-enyl-diphosphate synthase (ferredoxin) (EC 1.17.7.1). Genes: ispG (DDZ16_10200, A0A2U2B8K9)
  (2E)-4-hydroxy-3-methylbut-2-enyl diphosphate + oxidized [flavodoxin] + H2O + 2 H(+) = 2-C-methyl-D-erythritol 2,4-cyclic diphosphate + reduced [flavodoxin] [RHEA:43604]
  (2E)-4-hydroxy-3-methylbut-2-enyl diphosphate + 2 oxidized [2Fe-2S]-[ferredoxin] + H2O = 2-C-methyl-D-erythritol 2,4-cyclic diphosphate + 2 reduced [2Fe-2S]-[ferredoxin] + H(+) [RHEA:26119]
